A KEGG organism pathway
Organism: Streptomyces gobiensis (Prokaryotes > Bacteria > Actinomycetota > Streptomyces)
Genes are placed on KEGG's reference pathway by orthology. The organism may not use every step.

## Reactions
  3-Hydroxy-3-(4-methylpent-3-en-1-yl)glutaryl-CoA => 7-Methyl-3-oxo-6-octenoyl-CoA. 3-Hydroxy-3-(4-methylpent-3-en-1-yl)glutaryl-CoA <=> 7-Methyl-3-oxo-6-octenoyl-CoA + Acetate (R08090, EC 4.1.3.4). Catalysed by hydroxymethylglutaryl-CoA lyase: test1122_07335, test1122_09485.
  7-Methyl-3-oxo-6-octenoyl-CoA => 5-Methylhex-4-enoyl-CoA. 7-Methyl-3-oxo-6-octenoyl-CoA + CoA <=> 5-Methylhex-4-enoyl-CoA + Acetyl-CoA (R08091, EC 2.3.1.16). Catalysed by acetyl-CoA acyltransferase: test1122_05005, test1122_18970, test1122_22195.
  (2E)-5-Methylhexa-2,4-dienoyl-CoA => 3-Hydroxy-5-methylhex-4-enoyl-CoA. (2E)-5-Methylhexa-2,4-dienoyl-CoA + H2O <=> 3-Hydroxy-5-methylhex-4-enoyl-CoA (R08093, EC 4.2.1.17). Catalysed by enoyl-CoA hydratase: test1122_19725; 3-hydroxyacyl-CoA dehydrogenase / enoyl-CoA hydratase / 3-hydroxybutyryl-CoA epimerase: test1122_23870.
  3-Hydroxy-5-methylhex-4-enoyl-CoA => 5-Methyl-3-oxo-4-hexenoyl-CoA. 3-Hydroxy-5-methylhex-4-enoyl-CoA + NAD+ <=> 5-Methyl-3-oxo-4-hexenoyl-CoA + NADH + H+ (R08094, EC 1.1.1.35). Catalysed by 3-hydroxyacyl-CoA dehydrogenase / enoyl-CoA hydratase / 3-hydroxybutyryl-CoA epimerase: test1122_23870.
  5-Methyl-3-oxo-4-hexenoyl-CoA => 3-Methylcrotonyl-CoA. 5-Methyl-3-oxo-4-hexenoyl-CoA + CoA <=> 3-Methylcrotonyl-CoA + Acetyl-CoA (R08095, EC 2.3.1.16). Catalysed by acetyl-CoA acyltransferase: test1122_05005, test1122_18970, test1122_22195.
  cis-2-Methyl-5-isopropylhexa-2,5-dienoyl-CoA => 3-Hydroxy-2,6-dimethyl-5-methylene-heptanoyl-CoA. cis-2-Methyl-5-isopropylhexa-2,5-dienoyl-CoA + H2O <=> 3-Hydroxy-2,6-dimethyl-5-methylene-heptanoyl-CoA (R06411, EC 4.2.1.17). Catalysed by enoyl-CoA hydratase: test1122_19725; 3-hydroxyacyl-CoA dehydrogenase / enoyl-CoA hydratase / 3-hydroxybutyryl-CoA epimerase: test1122_23870.
  trans-2-Methyl-5-isopropylhexa-2,5-dienoyl-CoA => 3-Hydroxy-2,6-dimethyl-5-methylene-heptanoyl-CoA. trans-2-Methyl-5-isopropylhexa-2,5-dienoyl-CoA + H2O <=> 3-Hydroxy-2,6-dimethyl-5-methylene-heptanoyl-CoA (R06412, EC 4.2.1.17). Catalysed by enoyl-CoA hydratase: test1122_19725; 3-hydroxyacyl-CoA dehydrogenase / enoyl-CoA hydratase / 3-hydroxybutyryl-CoA epimerase: test1122_23870.

This pathway is Pinene, camphor and geraniol degradation - Streptomyces gobiensis.
KEGG pathway sgob00907
Class: Metabolism > Metabolism of terpenoids and polyketides
